A KEGG organism pathway
Organism: Cellulomonas iranensis (Prokaryotes > Bacteria > Actinomycetota > Cellulomonas)
Derived from the reference map by orthology, which does not show that the pathway is active here.

Interactions and regulation (reference wiring, genes placed by orthology)
beta-Lactam antibiotics inhibits LFM56_10370 [ftsI].
beta-Lactam antibiotics indirectly activates LFM56_08240 [oppF].

Genes
LFM56_08240: ABC transporter ATP-binding protein [K10823, K15583]
LFM56_10370: penicillin-binding protein 2 [K03587; EC 3.4.16.4]

The pathway described above: beta-Lactam resistance - Cellulomonas iranensis
KEGG pathway cira01501
Class: Human Diseases > Drug resistance: antimicrobial

The beta-lactam antibiotics are the most widely used group of antibiotics, which exert their effect by interfering with the structural crosslinking of peptidoglycans in bacterial cell walls. Over the past decades, a rapid increase in the number of beta-lactam-resistant clinical isolates is observed. Bacterial resistance to beta-lactam antibiotics can be achieved by any of the following strategies: producing inactivating enzymes called beta-lactamases, altering the beta-lactam targets of penicillin-binding proteins (PBPs), reducing transport of beta-lactams into the periplasmic space via changes in porins, and using the mechanisms for exclusion of beta-lactams by way of efflux pumps. Resistance may result from intrinsic properties of organisms, through gene mutations, and through plasmid- and transposon-specified genes.
